Pyridoxine 5'-phosphate biosynthesis in Pseudomonas indica

Class: Cofactor biosynthesis. Proteins placed by automatic annotation (unreviewed entries).

Sub-pathway: pyridoxine 5'-phosphate from D-erythrose 4-phosphate
Step 2 of 5: 4-phosphoerythronate dehydrogenase (EC 1.1.1.290). Genes: pdxB (SAMN05216186_103225, A0A1G8XMN6)
  4-phospho-D-erythronate + NAD(+) = (R)-3-hydroxy-2-oxo-4-phosphooxybutanoate + NADH + H(+) [RHEA:18829]
Step 3 of 5: phosphoserine transaminase (EC 2.6.1.52). Genes: serC (SAMN05216186_10465, A0A1G8YPA6)
  O-phospho-L-serine + 2-oxoglutarate = 3-phosphooxypyruvate + L-glutamate [RHEA:14329]
  4-(phosphooxy)-L-threonine + 2-oxoglutarate = (R)-3-hydroxy-2-oxo-4-phosphooxybutanoate + L-glutamate [RHEA:16573]
Step 3 of 5: phosphoserine transaminase (EC 2.6.1.52). Genes: serC (SAMN05216186_102231, A0A1G8VHA2)
  4-(phosphooxy)-L-threonine + 2-oxoglutarate = (R)-3-hydroxy-2-oxo-4-phosphooxybutanoate + L-glutamate [RHEA:16573]
  O-phospho-L-serine + 2-oxoglutarate = 3-phosphooxypyruvate + L-glutamate [RHEA:14329]
Step 4 of 5: 4-hydroxythreonine-4-phosphate dehydrogenase (EC 1.1.1.262). Genes: pdxA (SAMN05216186_116101, A0A1G9I8R4)
  4-(phosphooxy)-L-threonine + NAD(+) = 3-amino-2-oxopropyl phosphate + CO2 + NADH [RHEA:32275]
Step 5 of 5: pyridoxine 5'-phosphate synthase (EC 2.6.99.2). Genes: pdxJ (SAMN05216186_11558, A0A1G9HIY5)
  3-amino-2-oxopropyl phosphate + 1-deoxy-D-xylulose 5-phosphate = pyridoxine 5'-phosphate + phosphate + 2 H2O + H(+) [RHEA:15265]
